A KEGG organism pathway
Organism: Microvirga ossetica (Prokaryotes > Bacteria > Alphaproteobacteria > Microvirga)
Projected from a reference pathway through KEGG orthologs, so not all of it need apply to this organism.

Interactions and regulation (reference wiring, genes placed by orthology):
  Key: -> activation, -| inhibition, => induced expression, =| repressed expression, --- binding, -+- dissociation, ..> indirect effect, -/- lost interaction, ... state change.
  beta-Lactam antibiotics -| BB934_25635 [mrcA] group (BB934_25635 [mrcA], BB934_21575 [mrcA], BB934_34955 [mrcA], BB934_38705 [mrcA], BB934_04630 [mrcA], BB934_01650 [mrcA], BB934_11785 [mrcA]); BB934_19040 [ftsI]; the complex of BB934_10425 [acrB] group (BB934_10425 [acrB], BB934_08400 [acrB], BB934_11550 [acrB], BB934_31415 [acrB]) + BB934_08395 [acrA] group (BB934_08395 [acrA], BB934_10430 [acrA], BB934_31410 [acrA], BB934_11555 [acrA]) + BB934_25485 [tolC]
  beta-Lactam antibiotics -> BB934_11070 [ampG]; BB934_20150 [oppA] group (BB934_20150 [oppA], BB934_20145 [oppB], BB934_20140 [oppC], BB934_20135 [oppF], BB934_37915 [oppD]) (indirect effect)
  BB934_20150 [oppA] group -> BB934_23435 [nagZ] (indirect effect)
  BB934_11070 [ampG] -> BB934_23435 [nagZ] (indirect effect)

Genes:
  BB934_11070: AmpG family muropeptide MFS transporter [K08218]
  BB934_23435: beta-hexosaminidase [K01207; EC 3.2.1.52]
  BB934_20150: ABC transporter substrate-binding protein [K15580]
  BB934_20145: ABC transporter [K15581]
  BB934_20140: peptide ABC transporter permease [K15582]
  BB934_20135: microcin ABC transporter ATP-binding protein [K10823, K15583]
  BB934_37915: hypothetical protein [K15583]
  BB934_08395: hypothetical protein [K03585]
  BB934_10430: efflux transporter periplasmic adaptor subunit [K03585]
  BB934_31410: hypothetical protein [K03585]
  BB934_11555: hypothetical protein [K03585]
  BB934_10425: multidrug efflux protein [K18138]
  BB934_08400: multidrug transporter AcrB [K18138]
  BB934_11550: RND transporter [K18138]
  BB934_31415: RND transporter [K18138]
  BB934_25485: channel protein TolC [K12340]
  BB934_25635: penicillin-binding protein [K05366; EC 2.4.99.28, 3.4.16.4]
  BB934_21575: glycosyl transferase [K05366; EC 2.4.99.28, 3.4.16.4]
  BB934_34955: penicillin-binding protein [K05366; EC 2.4.99.28, 3.4.16.4]
  BB934_38705: glycosyl transferase [K05366; EC 2.4.99.28, 3.4.16.4]
  BB934_04630: penicillin-binding protein [K05366; EC 2.4.99.28, 3.4.16.4]
  BB934_01650: penicillin-binding protein [K05366; EC 2.4.99.28, 3.4.16.4]
  BB934_11785: penicillin-binding protein [K05366; EC 2.4.99.28, 3.4.16.4]
  BB934_19040: penicillin-binding protein [K03587; EC 3.4.16.4]

The pathway described above: beta-Lactam resistance - Microvirga ossetica
KEGG pathway moc01501
Class: Human Diseases > Drug resistance: antimicrobial
